UMP biosynthesis via salvage pathway in Pseudomonas anguilliseptica

Class: Pyrimidine metabolism. Proteins placed by automatic annotation (unreviewed entries).

Other members. Genes: SAMN05421553_0239 (A0A1H4PCJ9)
